Organism: Streptococcus gordonii str. Challis substr. CH1. Proteins placed by automatic annotation (unreviewed entries).

Sub-pathway: GMP from XMP (L-Gln route)
Step 1 of 1: GMP synthase (glutamine-hydrolyzing) (EC 6.3.5.2). Genes: guaA (SGO_1120, A8AX99)
  XMP + L-glutamine + ATP + H2O = GMP + L-glutamate + AMP + diphosphate + 2 H(+) [RHEA:11680]

Pathway: GMP biosynthesis (purine metabolism) in Streptococcus gordonii str. Challis substr. CH1.
